A KEGG organism pathway
Organism: Mycobacterium simiae (Prokaryotes > Bacteria > Actinomycetota > Mycobacterium)
Genes are placed on KEGG's reference pathway by orthology. The organism may not use every step.

[Genes]
* ppiA (MSIM_25000): peptidyl-prolyl cis-trans isomerase A [K03767; EC 5.2.1.8]

This pathway is Viral life cycle - HIV-1 - Mycobacterium simiae.
KEGG pathway msim03250
Class: Genetic Information Processing > Information processing in viruses
